Target: Tgfbr3l
Organism: Mus musculus (translated from human by orthology)
Evidence: text mining, prediction, high-throughput screens or automatic expansion of pathway diagrams; not curated as such by hand
Identifier: D3YZZ2
Protein name: Transforming growth factor-beta receptor type 3-like protein

Text-mined or predicted regulation:
Transcription factors without a cited paper, each regulates transcription of Tgfbr3l: Zhx2 [ReMap, DoRothEA confidence D]